Biotin biosynthesis in Gracilibacillus salitolerans SCU50

Genome GCF_009650095.1 (Bacilli); 4 of 8 orthologous groups present.

- UbiE, Ubiquinone/menaquinone biosynthesis C-methylase UbiE/MenG (COG2226): GI584_RS04385 (WP_153790380.1, 255 aa), GI584_RS07470 (WP_153790817.1, 203 aa), GI584_RS09700 (WP_153791107.1, 241 aa), GI584_RS09705 (WP_153791108.1, 185 aa), GI584_RS12460 (WP_100360357.1, 238 aa), GI584_RS16215 (WP_100359737.1, 258 aa), GI584_RS16220 (WP_153791856.1, 253 aa), GI584_RS17225 (WP_153791986.1, 265 aa), GI584_RS17715 (WP_153792042.1, 211 aa), GI584_RS18395 (WP_153792130.1, 194 aa), GI584_RS18420 (WP_153792134.1, 235 aa), GI584_RS22210 (WP_194842071.1, 237 aa)
- CypX, Cytochrome P450 (COG2124; EC 1.14.14.46): GI584_RS06700 (WP_100361413.1, 413 aa), GI584_RS20505 (WP_153792450.1, 1059 aa)
  a C2-C8-saturated long-chain fatty acyl-[ACP] + 2 reduced [flavodoxin] + 3 O2 = 6-carboxyhexanoyl-[ACP] + a fatty aldehyde + 2 oxidized [flavodoxin] + 3 H2O + 3 H(+)
- BioB, Biotin synthase (COG0502; EC 2.8.1.6): GI584_RS03585 (WP_153790257.1, 330 aa)
  (4R,5S)-dethiobiotin + (sulfur carrier)-SH + 2 reduced [2Fe-2S]-[ferredoxin] + 2 S-adenosyl-L-methionine = (sulfur carrier)-H + biotin + 2 5'-deoxyadenosine + 2 L-methionine + 2 oxidized [2Fe-2S]-[ferredoxin]
- BirA2, Biotin-protein ligase (COG0340; EC 6.3.4.15): GI584_RS12335 (WP_153791420.1, 325 aa)
  biotin + L-lysyl-[protein] + ATP = N(6)-biotinyl-L-lysyl-[protein] + AMP + diphosphate + H(+)
Not found in this genome: BioW (COG1424), BioF (COG0156), BioA (COG0161), BioD (COG0132)
